Enzyme classification > EC_3 hydrolases > EC_3.6 hydrolase acting on acid anhydride
Daucus carota, MapMan bin assignment (PLAZA 5.0)

Identifier: 50.3.6
Parent bin: Enzyme classification > EC_3 hydrolases

Genes assigned to this bin (20):
- DCAR_001310
- DCAR_002273
- DCAR_003917
- DCAR_004756
- DCAR_006075
- DCAR_006429
- DCAR_007891
- DCAR_009104
- DCAR_009105
- DCAR_009201
- DCAR_011840
- DCAR_014995
- DCAR_017828
- DCAR_018629
- DCAR_019900
- DCAR_020617
- DCAR_020817
- DCAR_024803
- DCAR_026159
- DCAR_027475
